One subsystem of Gut microbiome atlas model msp_0137, a genome-scale metabolic model of unclassified Prevotella (metagenomic species pangenome msp_0137): 5 reactions.
The model file names no subsystems; reactions are grouped by the subsystem or pathway that their identifiers have in BiGG, VMH, KEGG or MetaCyc, so a group may be only a fragment of its pathway.

1. acetaldehyde:NAD+ oxidoreductase (CoA-acetylating), EC 1.2.1.10
   NAD + CoA + Acetaldehyde => NADH + Acetyl-CoA + H+  (cytosol)

2. L-Phenylalanine:2-oxoglutarate aminotransferase, EC 2.6.1.1, 2.6.1.1, 2.6.1.9, 2.6.1.5, 2.6.1.57, 2.6.1.58, 2.6.1.9
   2-Oxoglutarate + L-Phenylalanine <=> L-Glutamate + Phenylpyruvate  (cytosol)

3. S-Adenosyl-L-methionine:caffeoyl-CoA 3-O-methyltransferase, EC 2.1.1.104
   S-Adenosyl-L-methionine + Caffeoyl-CoA => S-Adenosyl-homocysteine + H+ + Feruloyl-CoA  (cytosol)

4. Phenylpropanoate:NAD+ delta2-oxidoreductase, EC 1.3.1.31
   NADH + H+ + (E)-Cinnamate => NAD + Phenylpropanoate  (cytosol)

5. 2-phenylacetamide amidohydrolase, EC 3.5.1.4
   H2O + H+ + 2-Phenylacetamide <=> NH3 + PACT  (cytosol)

Subsystem: Phenylalanine metabolism